FAD biosynthesis in Lactococcus allomyrinae

Class: Cofactor biosynthesis. Proteins placed by automatic annotation (unreviewed entries).

Sub-pathway: FAD from FMN
Step 1 of 1: FAD synthase (EC 2.7.7.2); riboflavin kinase (EC 2.7.1.26). Genes: D7I46_03775 (A0A387BHC5)
  FMN + ATP + H(+) = FAD + diphosphate [RHEA:17237]
  riboflavin + ATP = FMN + ADP + H(+) [RHEA:14357]
